Organism: Dissulfurirhabdus thermomarina. Proteins placed by automatic annotation (unreviewed entries).

Sub-pathway: D-glyceraldehyde 3-phosphate and glycerone phosphate from D-glucose
Step 2 of 4: glucose-6-phosphate isomerase (EC 5.3.1.9). Genes: pgi (G3N55_06550, A0A6N9TMI2)
  alpha-D-glucose 6-phosphate = beta-D-fructose 6-phosphate [RHEA:11816]
Step 3 of 4: 6-phosphofructokinase (EC 2.7.1.11). Genes: pfkA (G3N55_07745, A0A6N9TN52)
  beta-D-fructose 6-phosphate + ATP = beta-D-fructose 1,6-bisphosphate + ADP + H(+) [RHEA:16109]

Sub-pathway: D-glyceraldehyde 3-phosphate from glycerone phosphate
Step 1 of 1: triose-phosphate isomerase (EC 5.3.1.1). Genes: tpiA (G3N55_02580, A0A6N9TKU5)
  D-glyceraldehyde 3-phosphate = dihydroxyacetone phosphate [RHEA:18585]

Sub-pathway: pyruvate from D-glyceraldehyde 3-phosphate
Step 2 of 5: phosphoglycerate kinase (EC 2.7.2.3). Genes: pgk (G3N55_02575, A0A6N9TKZ4)
  (2R)-3-phosphoglycerate + ATP = (2R)-3-phospho-glyceroyl phosphate + ADP [RHEA:14801]
Step 3 of 5: phosphoglycerate mutase (2,3-diphosphoglycerate-dependent) (EC 5.4.2.11); phosphoglycerate mutase (2,3-diphosphoglycerate-independent) (EC 5.4.2.12). Genes: gpmI (G3N55_10405, A0A6N9TS50)
  (2R)-2-phosphoglycerate = (2R)-3-phosphoglycerate [RHEA:15901]
Step 4 of 5: phosphopyruvate hydratase (EC 4.2.1.11). Genes: eno (G3N55_11795, A0A6N9TVR4)
  (2R)-2-phosphoglycerate = phosphoenolpyruvate + H2O [RHEA:10164]
Step 5 of 5: pyruvate kinase (EC 2.7.1.40). Genes: pyk (G3N55_02110, A0A6N9TQD5)
  pyruvate + ATP = phosphoenolpyruvate + ADP + H(+) [RHEA:18157]

Pathway: glycolysis (carbohydrate degradation) in Dissulfurirhabdus thermomarina.
